Path2Models BMID000000142642: Folate biosynthesis
Organism: Methylocystis sp. (strain SC2)
25 reactions and 16 genes.
The model assigns no subsystems; reactions are grouped by the KEGG pathway of their KEGG reaction, so a group may be only a fragment of its pathway. Arrows are two-way because the pipeline did not curate directions.

1. dihydrofolate:NAD+ oxidoreductase (MNXR14999_i), EC 1.5.1.3
   H(+) + NADH(2-) + folate <-> dihydrofolate(2-) + NAD(+)  (intracellular)
   Genes: BN69_3453

2. 5,6,7,8-tetrahydrofolate:NAD+ oxidoreductase (MNXR14705_i), EC 1.5.1.3
   H(+) + NADH(2-) + dihydrofolate(2-) <-> (6S)-5,6,7,8-tetrahydrofolate + NAD(+)  (intracellular)
   Genes: BN69_3453

3. 5,6,7,8-tetrahydrofolate:NAD+ oxidoreductase (MNXR14706_i), EC 1.5.1.3
   2 H(+) + 2 NADH(2-) + folate <-> (6S)-5,6,7,8-tetrahydrofolate + 2 NAD(+)  (intracellular)
   Genes: BN69_3453

4. 5,6,7,8-tetrahydrofolate:NADP+ oxidoreductase (MNXR1561_i), EC 1.5.1.3
   H(+) + dihydrofolate(2-) + NADPH <-> NADP(+) + (6S)-5,6,7,8-tetrahydrofolate  (intracellular)
   Genes: BN69_3453

5. dihydrofolate:NADP+ oxidoreductase (MNXR2269_i), EC 1.5.1.3
   H(+) + NADPH + folate <-> dihydrofolate(2-) + NADP(+)  (intracellular)
   Genes: BN69_3453

6. 7,8-dihydropteroate:L-glutamate ligase (ADP-forming) (MNXR32670_i), EC 6.3.2.12, 6.3.2.17
   H(+) + dihydrofolate(2-) + ADP + phosphate <-> ATP + L-glutamate + 7,8-dihydropteroate  (intracellular)
   Genes: BN69_1042

7. 2-amino-4-hydroxy-6-hydroxymethyl-7,8-dihydropteridine-diphosphate:4-aminobenzoate 2-amino-4-hydroxydihydropteridine-6-methenyltransferase (MNXR55231_i), EC 2.5.1.15
   2-Amino-4-hydroxy-6-hydroxymethyl-7,8-dihydropteridine diphosphate + 4-aminobenzoate <-> diphosphate(3-) + 7,8-dihydropteroate  (intracellular)
   Genes: BN69_2824

8. 2-amino-4-hydroxy-6-hydroxymethyl-7,8-dihydropteridine:4-aminobenzoate 2-amino-4-hydroxydihydropteridine-6-methenyltransferase (MNXR1587_i), EC 2.5.1.15
   H2O + 7,8-dihydropteroate <-> 4-aminobenzoate + 2-amino-6-(hydroxymethyl)-7,8-dihydropteridin-4-ol  (intracellular)
   Genes: BN69_2824

9. ATP:2-amino-4-hydroxy-6-hydroxymethyl-7,8-dihydropteridine 6'-pyrophosphotransferase (MNXR55638_i), EC 2.7.6.3
   H(+) + 2-Amino-4-hydroxy-6-hydroxymethyl-7,8-dihydropteridine diphosphate + AMP <-> ATP + 2-amino-6-(hydroxymethyl)-7,8-dihydropteridin-4-ol  (intracellular)
   Genes: BN69_2825

10. 2-amino-4-hydroxy-6-(D-erythro-1,2,3-trihydroxypropyl)-7,8-dihydropteridine glycolaldehyde-lyase (MNXR1567_i), EC 4.1.2.25
   7,8-dihydroneopterin <-> glycolaldehyde + 2-amino-6-(hydroxymethyl)-7,8-dihydropteridin-4-ol  (intracellular)
   Genes: BN69_1044

11. 4-amino-4-deoxychorismate pyruvate-lyase (MNXR467_i), EC 4.1.3.38
   H(+) + pyruvate + 4-aminobenzoate <-> 4-amino-4-deoxychorismate(1-)  (intracellular)
   Genes: BN69_1142

12. chorismate:L-glutamine aminotransferase (MNXR30623_i), EC 2.6.1.85
   chorismate(2-) + L-glutamine zwitterion <-> 4-amino-4-deoxychorismate(1-) + L-glutamate  (intracellular)
   Genes: BN69_1141

13. Tetrahydrofolyl-[Glu](n):L-glutamate gamma-ligase (ADP-forming) (MNXR36005_i), EC 6.3.2.17
   Tetrahydrofolyl-[Glu](n) + ATP + L-glutamate <-> Tetrahydrofolyl-[Glu](n) + ADP + phosphate  (intracellular)
   Genes: BN69_1042

14. Tetrahydrofolate:L-glutamate gamma-ligase (ADP-forming) (MNXR55940_i), EC 6.3.2.17
   ATP + (6S)-5,6,7,8-tetrahydrofolate + L-glutamate <-> a tetrahydrofolate-glutamate + ADP + phosphate  (intracellular)
   Genes: BN69_1042

15. GTP 8,9-lyase (cyclic pyranopterin monophosphate-forming) (MNXR61132_i), EC 4.1.99.18
   H2O + GTP <-> diphosphate(3-) + cyclic pyranopterin monophosphate hydrate  (intracellular)
   Genes: BN69_1394 or BN69_3494

16. R09395 (MNXR61133_i)
   cyclic pyranopterin monophosphate hydrate + 2 a sulfur acceptor <-> Molybdopterin  (intracellular)
   Genes: BN69_0290 or BN69_0291

17. 5,6,7,8-tetrahydrofolate:NADP+ oxidoreductase (MNXR14707_i), EC 1.5.1.3
   2 H(+) + 2 NADPH + folate <-> 2 NADP(+) + (6S)-5,6,7,8-tetrahydrofolate  (intracellular)
   Genes: BN69_3453

18. 7-aminomethyl-7-carbaguanine:NADP+ oxidoreductase (MNXR8748_i), EC 1.7.1.13
   3 H(+) + 7-cyano-7-deazaguanine + 2 NADPH <-> 7-ammoniomethyl-7-deazaguanine + 2 NADP(+)  (intracellular)
   Genes: BN69_2965

19. GTP 8,9-hydrolase (MNXR59148_i), EC 3.5.4.16
   H(+) + H2O + GTP <-> Formamidopyrimidine nucleoside triphosphate  (intracellular)
   Genes: BN69_0864 or BN69_2515

20. formamidopyrimidine nucleoside triphosphate amidohydrolase (MNXR59764_i), EC 3.5.4.16
   H2O + Formamidopyrimidine nucleoside triphosphate <-> 2 H(+) + formate + triaminopyrimidine triphosphate  (intracellular)
   Genes: BN69_0864 or BN69_2515

21. 2,5-Diaminopyrimidine nucleoside triphosphate mutase (MNXR59765_i), EC 3.5.4.16
   H(+) + triaminopyrimidine triphosphate <-> 2,5-Diamino-6-(5'-triphosphoryl-3',4'-trihydroxy-2'-oxopentyl)- amino-4-oxopyrimidine  (intracellular)
   Genes: BN69_0864 or BN69_2515

22. 2-Amino-4-hydroxy-6-(erythro-1,2,3-trihydroxypropyl) dihydropteridine triphosphate hydrolase (MNXR59688_i), EC 3.5.4.16
   H(+) + H2O + 7,8-dihydroneopterin 3'-triphosphate(4-) <-> 2,5-Diamino-6-(5'-triphosphoryl-3',4'-trihydroxy-2'-oxopentyl)- amino-4-oxopyrimidine  (intracellular)
   Genes: BN69_0864 or BN69_2515

23. 7-carboxy-7-carbaguanine:ammonia ligase (ADP-forming) (MNXR19155_i), EC 6.3.4.20
   H(+) + H2O + 7-cyano-7-deazaguanine + ADP + phosphate <-> NH4(+) + ATP + 7-carboxy-7-deazaguanine  (intracellular)
   Genes: BN69_2975

24. 2-amino-4-hydroxy-6-(erythro-1,2,3-trihydroxypropyl) dihydropteridine triphosphate lyase (MNXR4511_i), EC 4.2.3.12
   H(+) + triphosphate(4-) + 6-pyruvoyl-5,6,7,8-tetrahydropterin <-> H(+) + 7,8-dihydroneopterin 3'-triphosphate(4-)  (intracellular)
   Genes: BN69_2258

25. 7,8-dihydroneopterin 3'-triphosphate acetaldehyde-lyase (6-carboxy-5,6,7,8-tetrahydropterin and triphosphate-forming) (MNXR19140_i), EC 4.1.2.50
   H(+) + H2O + 7,8-dihydroneopterin 3'-triphosphate(4-) <-> 2 H(+) + 6-carboxy-5,6,7,8-tetrahydropterin + triphosphate(4-) + acetaldehyde  (intracellular)
   Genes: BN69_2258